Glycerol degradation via glycerol kinase pathway in Gemmobacter megaterium

Class: Polyol metabolism. Proteins placed by automatic annotation (unreviewed entries).

Sub-pathway: sn-glycerol 3-phosphate from glycerol
Step 1 of 1: glycerol kinase (EC 2.7.1.30). Genes: glpK (SAMN05421774_105312, A0A1N7PJW6)
  glycerol + ATP = sn-glycerol 3-phosphate + ADP + H(+) [RHEA:21644]
